# Exopolysaccharide biosynthesis - Rhodopirellula sp. P2
KEGG pathway rhoi00543
Organism: Rhodopirellula sp. P2 (Prokaryotes > Bacteria > Planctomycetota > Rhodopirellula)
Projected from a reference pathway through KEGG orthologs, so not all of it need apply to this organism.
Only part of this genome's gene assignments is listed here.
Class: Metabolism > Glycan biosynthesis and metabolism

[Genes]
PSR62_13765: serine acetyltransferase [K00640; EC 2.3.1.30]
PSR62_09765: MraY family glycosyltransferase [K02851; EC 2.7.8.33, 2.7.8.35]
PSR62_10670: MraY family glycosyltransferase [K02851; EC 2.7.8.33, 2.7.8.35]
PSR62_10320: undecaprenyl-phosphate glucose phosphotransferase [K03606; EC 2.7.8.31]
